MapMan bin: External stimuli response > virus > virus infection
Species: Chara braunii
Database: MapMan bin assignment (PLAZA 5.0)
Identifier: 26.11.3
Parent bin: External stimuli response > virus
Child terms with annotated genes: External stimuli response > virus > virus infection > susceptibility factor (EXA1) (1); External stimuli response > virus > virus infection > resistance factor (BTR1) (1)

External stimuli response > virus > virus infection > susceptibility factor (EXA1) (1):
CBR_g20442

External stimuli response > virus > virus infection > resistance factor (BTR1) (1):
CBR_g30931
